Reactions with no subsystem in Blautia producta ERR171261
Subsystem of AGORA2 Blautia producta ERR171261, a genome-scale metabolic model of Blautia producta ERR171261, version 2.01. It holds 13 reactions and 16 genes.

- ADP [cytosol] + 4 H+ [extracellular space] + phosphate [cytosol] => ATP [cytosol] + H2O [cytosol] + 3 H+ [cytosol]. ATP synthase (four protons for one ATP) (EC 3.6.3.14), encoded by ERR171261.contigs.RAST.CDS.470 and unknown gene and (ERR171261.contigs.RAST.CDS.2998 or ERR171261.contigs.RAST.CDS.1733) and unknown genes and ERR171261.contigs.RAST.CDS.472 and ERR171261.contigs.RAST.CDS.471 and ERR171261.contigs.RAST.CDS.469 and unknown gene.
- 2 H+ [cytosol] + 0.5 O2 [cytosol] + Ubiquinol-8 [cytosol] => H2O [cytosol] + 2 H+ [extracellular space] + Ubiquinone-8 [cytosol]. cytochrome oxidase bd (ubiquinol-8: 2 protons) (EC 1.10.3.14), encoded by unknown genes and ERR171261.contigs.RAST.CDS.4258.
- H+ + NADH + Ubiquinone-8 => NAD+ + Ubiquinol-8 in the cytosol. NADH dehydrogenase (ubiquinone-8 ) (EC 1.6.5.3), encoded by ERR171261.contigs.RAST.CDS.2500.
- 4.5 H+ [cytosol] + NADH [cytosol] + Ubiquinone-8 [cytosol] => 3.5 H+ [extracellular space] + NAD+ [cytosol] + Ubiquinol-8 [cytosol]. NADH dehydrogenase (ubiquinone-8 & 3.5 protons) (EC 1.6.5.3), encoded by ERR171261.contigs.RAST.CDS.5234 or ERR171261.contigs.RAST.CDS.4974.
- 2-Demethylmenaquinone 8 [cytosol] + 3.8 H+ [cytosol] + NADH [cytosol] => 2-Demethylmenaquinol 8 [cytosol] + 2.8 H+ [extracellular space] + NAD+ [cytosol]. NADH dehydrogenase (demethylmenaquinone-8 & 2.8 protons) (EC 1.6.5.3), encoded by ERR171261.contigs.RAST.CDS.4974 or ERR171261.contigs.RAST.CDS.5234.
- 2-Demethylmenaquinone 8 + H+ + NADH => 2-Demethylmenaquinol 8 + NAD+ in the cytosol. NADH dehydrogenase (demethylmenaquinone-8 & 0 protons) (EC 1.6.5.3), encoded by ERR171261.contigs.RAST.CDS.2500.
- 2 H+ [cytosol] + Nitrate [cytosol] + Ubiquinol-8 [cytosol] => H2O [cytosol] + 2 H+ [extracellular space] + Nitrite [cytosol] + Ubiquinone-8 [cytosol]. Nitrate reductase (Ubiquinol-8) (EC 1.7.99.4), encoded by ERR171261.contigs.RAST.CDS.4038 or unknown genes and ERR171261.contigs.RAST.CDS.1544).
- 5 H+ + 3 NADH + Nitrite => 2 H2O + 3 NAD+ + Ammonium in the cytosol. nitrite Reductase (NADH) (EC 1.7.1.15), encoded by (ERR171261.contigs.RAST.CDS.4037 or ERR171261.contigs.RAST.CDS.2306) or (ERR171261.contigs.RAST.CDS.4036 or ERR171261.contigs.RAST.CDS.2305) or unknown genes and ERR171261.contigs.RAST.CDS.4038).
- 5 H+ + 3 NADPH + Nitrite => 2 H2O + 3 NADP+ + Ammonium in the cytosol. Nitrite reductase (NADP) (EC 1.7.1.4), encoded by (ERR171261.contigs.RAST.CDS.4037 or ERR171261.contigs.RAST.CDS.2306) or (ERR171261.contigs.RAST.CDS.4036 or ERR171261.contigs.RAST.CDS.2305).
- H+ + Menaquinone 8 + NADH => Menaquinol 8 + NAD+ in the cytosol. NADH dehydrogenase (menaquinone-8 & 0 protons) (EC 1.6.5.3), encoded by ERR171261.contigs.RAST.CDS.2500.
- 2 H+ [cytosol] + Menaquinol 8 [cytosol] + Nitrate [cytosol] => H2O [cytosol] + 2 H+ [extracellular space] + Menaquinone 8 [cytosol] + Nitrite [cytosol]. Nitrate reductase (Menaquinol-8) (EC 1.7.99.4), encoded by ERR171261.contigs.RAST.CDS.4038.
- 3 H+ [cytosol] + Menaquinone 8 [cytosol] + NADH [cytosol] => 2 H+ [extracellular space] + Menaquinol 8 [cytosol] + NAD+ [cytosol]. NADH dehydrogenase (menaquinone-8 & 2 protons) (EC 1.6.5.3), encoded by ERR171261.contigs.RAST.CDS.4974 or ERR171261.contigs.RAST.CDS.5234.
- 0.0030965 10-Formyltetrahydrofolate + 0.0030965 2-Demethylmenaquinone 8 + 0.0030965 5-Methyltetrahydrofolate + 0.0030965 acyl carrier protein + 0.025011 Peptidoglycan polymer (n subunits) + 0.0030965 Adenosylcobalamin + 0.42793 L-alanine + 0.0030965 S-Adenosyl-L-methionine + 0.2467 L-arginine + 0.20083 L-asparagine + 0.20083 L-aspartate + 40.1102 ATP + 0.0030965 calcium(2+) + 0.0030965 Chloride + 0.010648 cardiolipin (tetraoctadecanoyl, n-C18:0) + 0.010648 cardiolipin (14-methyl-hexadecanoyl, anteiso-C17) + 0.010648 cardiolipin (15-methyl-hexadecanoyl, iso-C17) + 0.0030965 CoA + 0.0030965 Co2+ + 0.084104 CTP + 0.0030965 Cu2+ + 0.076147 L-cysteine + 0.017455 dATP + 0.014588 dCTP + 0.014588 dGTP + DNA replication + 0.017455 dTTP + 0.0030965 FAD + 0.0030965 Fe2+ + 0.0030965 Fe3+ + 0.21909 L-glutamine + 0.21909 L-glutamate + 0.50987 Glycine + 0.001806 glycerol teichoic acid (n=45), linked, unsubstituted + 0.001806 glycerol teichoic acid (n=45), linked, D-ala substituted + 0.001806 glycerol teichoic acid (n=45), linked, glucose substituted + 0.0030965 Reduced glutathione + 0.13541 GTP + 35.5403 H2O + 0.079264 L-histidine + 0.2418 L-isoleucine + 0.0030965 potassium + 0.37539 L-leucine + 0.28544 L-lysine + 0.1278 L-methionine + 0.0030965 magnesium + 0.0030965 Mn2+ + 0.0030965 Menaquinone 8 + 0.0030965 NAD+ + 0.0030965 NADP+ + 0.010648 phosphatidylethanolamine (dioctadecanoyl, n-C18:0) + 0.010648 Phosphatidylethanolamine (14-methyl-hexadecanoyl, anteiso-C17) + 0.010648 Phosphatidylethanolamine (15-methyl-hexadecanoyl, iso-C17) + 0.010648 Phosphatidylglycerol (dioctadecanoyl, n-C18:0) + 0.010648 Phosphatidylglycerol (14-methyl-hexadecanoyl, anteiso-C17) + 0.010648 Phosphatidylglycerol (15-methyl-hexadecanoyl, iso-C17) + 0.15452 L-phenylalanine + 0.0030965 Protoheme + 0.18435 L-proline + Protein biosynthesis + 0.0030965 Putrescine + 0.0030965 Pyridoxal 5-phosphate + 0.0030965 Ubiquinone-8 + 0.0030965 Riboflavin + RNA transcription + 0.17946 L-serine + 0.0030965 Siroheme + 0.0030965 sulfate + 0.0030965 Spermidine + 0.001885 minor teichoic acid (acetylgalactosamine glucose phosphate, n=30) + 0.0030965 5,6,7,8-Tetrahydrofolate + 0.0030965 Thiamine diphosphate + 0.21107 L-threonine + 0.047202 L-tryptophan + 0.12068 L-tyrosine + 0.025011 Undecaprenyl diphosphate + 0.090832 UTP + 0.35223 L-valine + 0.0030965 Zinc => 0.025011 Peptidoglycan polymer (n-1 subunits) + 40 ADP + 0.0030965 apoprotein + Produced biomass + 0.0030965 Cobinamide + 0.0030965 5,6-Dimethylbenzimidazole + 40 H+ + 39.9969 phosphate + 0.4846 Diphosphate in the cytosol. bio1, no gene assigned.

Genes: ERR171261.contigs.RAST.CDS.470, ERR171261.contigs.RAST.CDS.2998, ERR171261.contigs.RAST.CDS.1733, ERR171261.contigs.RAST.CDS.472, ERR171261.contigs.RAST.CDS.471, ERR171261.contigs.RAST.CDS.469, ERR171261.contigs.RAST.CDS.4258, ERR171261.contigs.RAST.CDS.2500, ERR171261.contigs.RAST.CDS.5234, ERR171261.contigs.RAST.CDS.4974, ERR171261.contigs.RAST.CDS.4038, ERR171261.contigs.RAST.CDS.1544, ERR171261.contigs.RAST.CDS.4037, ERR171261.contigs.RAST.CDS.2306, ERR171261.contigs.RAST.CDS.4036, ERR171261.contigs.RAST.CDS.2305